Target: INSYN2A
Organism: Homo sapiens
Evidence: text mining, prediction, high-throughput screens or automatic expansion of pathway diagrams; not curated as such by hand
Identifier: Q6ZSG2
Protein name: Inhibitory synaptic factor 2A

Text-mined or predicted regulation:
1. Transcription factors without a cited paper, each regulates transcription of INSYN2A: ESR1, PRDM14, TFAP2C [PAZAR, DoRothEA confidence D]; MBD2 [HOCOMOCO, ReMap, DoRothEA confidence C]